CMP-3-deoxy-D-manno-octulosonate biosynthesis in Starkeya nomas

Class: Nucleotide-sugar biosynthesis. Proteins placed by automatic annotation (unreviewed entries).

Sub-pathway: CMP-3-deoxy-D-manno-octulosonate from 3-deoxy-D-manno-octulosonate and CTP
Step 1 of 1: 3-deoxy-manno-octulosonate cytidylyltransferase (EC 2.7.7.38). Genes: kdsB (STARVERO_00083, A0A5S9N7H4)
  3-deoxy-alpha-D-manno-oct-2-ulosonate + CTP = CMP-3-deoxy-beta-D-manno-octulosonate + diphosphate [RHEA:23448]
